5-phospho-alpha-D-ribose 1-diphosphate biosynthesis in Thermoanaerobacterium aotearoense SCUT27

Class: Metabolic intermediate biosynthesis. Proteins placed by automatic annotation (unreviewed entries).

Sub-pathway: 5-phospho-alpha-D-ribose 1-diphosphate from D-ribose 5-phosphate (route I)
Step 1 of 1: ribose-phosphate diphosphokinase (EC 2.7.6.1). Genes: prs (V518_1899, W9E895)
  D-ribose 5-phosphate + ATP = 5-phospho-alpha-D-ribose 1-diphosphate + AMP + H(+) [RHEA:15609]

Not placed at a step:
Member: phosphopentomutase (EC 5.4.2.7). Genes: deoB (V518_2343, W9E9H2)
  alpha-D-ribose 1-phosphate = D-ribose 5-phosphate [RHEA:18793]
  2-deoxy-alpha-D-ribose 1-phosphate = 2-deoxy-D-ribose 5-phosphate [RHEA:27658]
